A KEGG organism pathway
Organism: Caldivirga maquilingensis (Prokaryotes > Archaea > Thermoproteota > Caldivirga)
The steps and any description are KEGG's general ones. This genome's genes are matched to them by orthology.

Reactions:
Acetyl-CoA <=> Acetoacetyl-CoA. 2 Acetyl-CoA <=> CoA + Acetoacetyl-CoA (R00238, EC 2.3.1.9). Catalysed by acetyl-CoA C-acetyltransferase: Cmaq_1941, Cmaq_1242.
Acetoacetyl-CoA + Acetyl-CoA => (S)-3-Hydroxy-3-methylglutaryl-CoA. (S)-3-Hydroxy-3-methylglutaryl-CoA + CoA <=> Acetyl-CoA + H2O + Acetoacetyl-CoA (R01978, EC 2.3.3.10). Catalysed by hydroxymethylglutaryl-CoA synthase: Cmaq_1240.
4-Aminobutanoate <=> Succinate semialdehyde. 4-Aminobutanoate + 2-Oxoglutarate <=> Succinate semialdehyde + L-Glutamate (R01648, EC 2.6.1.19). Catalysed by 4-aminobutyrate aminotransferase: Cmaq_0687.
Succinate <=> Fumarate. Quinone + Succinate <=> Hydroquinone + Fumarate (R02164, EC 1.3.5.1). Catalysed by succinate dehydrogenase flavoprotein subunit: Cmaq_1869; succinate dehydrogenase iron-sulfur subunit: Cmaq_1355; succinate dehydrogenase cytochrome b subunit: Cmaq_1356; succinate dehydrogenase membrane anchor subunit: Cmaq_1357.
Pyruvate => (S)-2-Acetolactate. (S)-2-Acetolactate + CO2 <=> 2 Pyruvate (R00226, EC 2.2.1.6). Catalysed by acetolactate synthase I/II/III large subunit: Cmaq_1170, Cmaq_1817, Cmaq_0984; acetolactate synthase II small subunit: Cmaq_1169.
Pyruvate => Acetyl-CoA. 2 Reduced ferredoxin + Acetyl-CoA + CO2 + 2 H+ <=> 2 Oxidized ferredoxin + Pyruvate + CoA (R01196, EC 1.2.7.1, 1.2.7.11). Catalysed by pyruvate ferredoxin oxidoreductase alpha subunit: Cmaq_1712, Cmaq_1861; pyruvate ferredoxin oxidoreductase beta subunit: Cmaq_1860, Cmaq_1713; pyruvate ferredoxin oxidoreductase delta subunit: Cmaq_1862, Cmaq_1711; pyruvate ferredoxin oxidoreductase gamma subunit: Cmaq_1863, Cmaq_1710; 2-oxoglutarate/2-oxoacid ferredoxin oxidoreductase subunit alpha: Cmaq_1071; 2-oxoglutarate/2-oxoacid ferredoxin oxidoreductase subunit beta: Cmaq_1072, Cmaq_0785.
Maleic acid <=> Fumarate (R01087, EC 5.2.1.1). Catalysed by maleate isomerase: Cmaq_1394.

Compounds on the reference map, across all species:
Pyruvate; Acetyl-CoA; L-Glutamate; 2-Oxoglutarate; Succinate; Succinyl-CoA; Fumarate; Methanol; Butanoyl-CoA; Acetoacetate; Acetone; Succinate semialdehyde; Butanoic acid; Acetoacetyl-CoA; 4-Aminobutanoate; (S)-3-Hydroxy-3-methylglutaryl-CoA; (R)-Malate; Diacetyl; (R)-Acetoin; Crotonoyl-CoA; 4-Hydroxybutanoic acid; (R)-3-Hydroxybutanoate; (S)-3-Hydroxybutanoyl-CoA; Maleic acid; Butanal; (S)-Acetoin; Propan-2-ol; Vinylacetyl-CoA; Glutaconyl-1-CoA; Butanoylphosphate; 2-Hydroxyglutarate; (R,R)-Butane-2,3-diol; (S,S)-Butane-2,3-diol; 2-Hydroxyglutaryl-CoA; (R)-3-Hydroxybutanoyl-CoA; (R)-3-((R)-3-Hydroxybutanoyloxy)butanoate; (S)-2-Acetolactate; 1-Butanol; Poly-beta-hydroxybutyrate; 3-Butynoate; 3-Butyn-1-al; 3-Butyn-1-ol; 4-Hydroxybutyryl-CoA; Methyl acetate; meso-2,3-Butanediol; Propane; Butane

The pathway described above: Butanoate metabolism - Caldivirga maquilingensis
KEGG pathway cma00650
Class: Metabolism > Carbohydrate metabolism

Related pathways:
Glycolysis / Gluconeogenesis; Citrate cycle (TCA cycle); Alanine, aspartate and glutamate metabolism; Arginine and proline metabolism; Pyruvate metabolism; Vitamin B6 metabolism
